A KEGG organism pathway
Organism: Trichodesmium erythraeum (Prokaryotes > Bacteria > Cyanobacteriota > Trichodesmium)
Derived from the reference map by orthology, which does not show that the pathway is active here.

## Reaction sequence 1 (genes listed for only part of it)
Step 1: Sulfur-carrier protein => Adenylyl-[sulfur-carrier protein]. Reaction R07459. No gene is listed for this step.
Step 2: Adenylyl-[sulfur-carrier protein] => Thiocarboxy-[sulfur-carrier protein]. Reaction R07461. No gene is listed for this step.
Step 3: New starting compound: Glycine => Iminoglycine. Glycine + Oxygen <=> Iminoglycine + Hydrogen peroxide (R07463, EC 1.4.3.19). Catalysed by glycine oxidase: Tery_0284.
Step 4: 1-Deoxy-D-xylulose 5-phosphate + Iminoglycine + Thiocarboxy-[sulfur-carrier protein] => 2-[(2R,5Z)-2-Carboxy-4-methylthiazol-5(2H)-ylidene]ethyl phosphate. 1-Deoxy-D-xylulose 5-phosphate + Iminoglycine + Thiocarboxy-[sulfur-carrier protein] <=> 2-[(2R,5Z)-2-Carboxy-4-methylthiazol-5(2H)-ylidene]ethyl phosphate + Sulfur-carrier protein + 2 H2O (R10247, EC 2.8.1.10). Catalysed by thiazole synthase: Tery_2221.
Step 5: 2-[(2R,5Z)-2-Carboxy-4-methylthiazol-5(2H)-ylidene]ethyl phosphate => 2-(2-Carboxy-4-methylthiazol-5-yl)ethyl phosphate. Reaction R09977. No gene is listed for this step.
Step 6: New starting compound: Aminoimidazole ribotide => 4-Amino-2-methyl-5-(phosphooxymethyl)pyrimidine. Aminoimidazole ribotide + S-Adenosyl-L-methionine <=> 4-Amino-2-methyl-5-(phosphooxymethyl)pyrimidine + 5'-Deoxyadenosine + L-Methionine + Formate + CO (R03472, EC 4.1.99.17). Catalysed by phosphomethylpyrimidine synthase: Tery_2464.
Step 7: 4-Amino-2-methyl-5-(phosphooxymethyl)pyrimidine => 4-Amino-5-hydroxymethyl-2-methylpyrimidine diphosphate. ATP + 4-Amino-2-methyl-5-(phosphooxymethyl)pyrimidine <=> ADP + 4-Amino-5-hydroxymethyl-2-methylpyrimidine diphosphate (R04509, EC 2.7.4.7). Catalysed by hydroxymethylpyrimidine/phosphomethylpyrimidine kinase: Tery_3765.
Step 8: 4-Amino-5-hydroxymethyl-2-methylpyrimidine diphosphate + 2-(2-Carboxy-4-methylthiazol-5-yl)ethyl phosphate => Thiamin monophosphate. 4-Amino-5-hydroxymethyl-2-methylpyrimidine diphosphate + 2-(2-Carboxy-4-methylthiazol-5-yl)ethyl phosphate <=> Thiamin monophosphate + Diphosphate + CO2 (R10712, EC 2.5.1.3). Catalysed by thiamine-phosphate pyrophosphorylase: Tery_2583.
Step 9: Thiamin monophosphate => Thiamin diphosphate. ATP + Thiamin monophosphate <=> ADP + Thiamin diphosphate (R00617, EC 2.7.4.16). Catalysed by thiamine-monophosphate kinase: Tery_4031.

## Reaction sequence 2 (genes listed for only part of it)
Step 1: 5-(2-Hydroxyethyl)-4-methylthiazole => 4-Methyl-5-(2-phosphooxyethyl)thiazole. Reaction R04448. No gene is listed for this step.
Step 2: New starting compound: 4-Amino-5-hydroxymethyl-2-methylpyrimidine => 4-Amino-2-methyl-5-(phosphooxymethyl)pyrimidine. ATP + 4-Amino-5-hydroxymethyl-2-methylpyrimidine <=> ADP + 4-Amino-2-methyl-5-(phosphooxymethyl)pyrimidine (R03471, EC 2.7.1.49). Catalysed by hydroxymethylpyrimidine/phosphomethylpyrimidine kinase: Tery_3765.
Step 3: 4-Amino-2-methyl-5-(phosphooxymethyl)pyrimidine => 4-Amino-5-hydroxymethyl-2-methylpyrimidine diphosphate. Reaction R04509 (Tery_3765), as in step 7 of reaction sequence 1.
Step 4: 4-Amino-5-hydroxymethyl-2-methylpyrimidine diphosphate + 4-Methyl-5-(2-phosphooxyethyl)thiazole => Thiamin monophosphate. 4-Amino-5-hydroxymethyl-2-methylpyrimidine diphosphate + 4-Methyl-5-(2-phosphooxyethyl)thiazole <=> Diphosphate + Thiamin monophosphate (R03223, EC 2.5.1.3). Catalysed by thiamine-phosphate pyrophosphorylase: Tery_2583.

## Further reactions
Thiamin monophosphate => Thiamine. Thiamin monophosphate + H2O <=> Thiamine + Orthophosphate (R02135, EC 3.1.3.100). Catalysed by ribosome biogenesis GTPase / thiamine phosphate phosphatase: Tery_1753.
Thiamin diphosphate => Thiamin monophosphate. Thiamin diphosphate + H2O <=> Thiamin monophosphate + Orthophosphate (R00615, EC 3.6.1.-). Catalysed by ribosome biogenesis GTPase / thiamine phosphate phosphatase: Tery_1753.
Thiamin diphosphate => Thiamin triphosphate. Thiamin diphosphate + ADP <=> Thiamin triphosphate + AMP (R11319, EC 2.7.4.3). Catalysed by adenylate kinase: Tery_2993.
Thiamine => 4-Amino-5-hydroxymethyl-2-methylpyrimidine + 5-(2-Hydroxyethyl)-4-methylthiazole. Thiamine + H2O <=> 4-Amino-5-hydroxymethyl-2-methylpyrimidine + 5-(2-Hydroxyethyl)-4-methylthiazole + H+ (R02133, EC 3.5.99.2). Catalysed by thiaminase (transcriptional activator TenA): Tery_0805.
N-Formyl-4-amino-5-aminomethyl-2-methylpyrimidine => 4-Amino-5-aminomethyl-2-methylpyrimidine. N-Formyl-4-amino-5-aminomethyl-2-methylpyrimidine + H2O <=> 4-Amino-5-aminomethyl-2-methylpyrimidine + Formate (R11313, EC 3.5.1.-). Catalysed by formylaminopyrimidine deformylase / aminopyrimidine aminohydrolase: Tery_0300.
4-Amino-5-aminomethyl-2-methylpyrimidine => 4-Amino-5-hydroxymethyl-2-methylpyrimidine. 4-Amino-5-aminomethyl-2-methylpyrimidine + H2O <=> 4-Amino-5-hydroxymethyl-2-methylpyrimidine + Ammonia (R09993, EC 3.5.99.2, 3.5.99.-). Catalysed by thiaminase (transcriptional activator TenA): Tery_0805; formylaminopyrimidine deformylase / aminopyrimidine aminohydrolase: Tery_0300.
D-Glyceraldehyde 3-phosphate + Pyruvate => 1-Deoxy-D-xylulose 5-phosphate. Pyruvate + D-Glyceraldehyde 3-phosphate <=> 1-Deoxy-D-xylulose 5-phosphate + CO2 (R05636, EC 2.2.1.7). Catalysed by 1-deoxy-D-xylulose-5-phosphate synthase: Tery_3042.
[Enzyme]-cysteine + L-Cysteine => [Enzyme]-S-sulfanylcysteine. [Enzyme]-cysteine + L-Cysteine <=> [Enzyme]-S-sulfanylcysteine + L-Alanine (R07460, EC 2.8.1.7). Catalysed by cysteine desulfurase: Tery_4044, Tery_1872, Tery_4134.

The pathway described above: Thiamine metabolism - Trichodesmium erythraeum
KEGG pathway ter00730
Class: Metabolism > Metabolism of cofactors and vitamins
